Organism: Aurantibacillus circumpalustris Swamp196, genome GCF_029625215.1 (Bacteroidota); 7 of 9 orthologous groups of one pathway present.

- SecA, Preprotein translocase subunit SecA (COG0653): P2086_RS00615 (WP_317898483.1, 1096 aa)
- SecE, Preprotein translocase subunit SecE (COG0690): P2086_RS11085 (WP_317896813.1, 64 aa)
- SecG, Protein translocase subunit SecG (COG1314): P2086_RS12265 (WP_317897032.1, 140 aa)
- SecY, Preprotein translocase subunit SecY (COG0201): P2086_RS11775 (WP_317896941.1, 443 aa)
- Srp, Signal recognition particle GTPase Srp/Ffh (COG0541): P2086_RS11260 (WP_317896843.1, 446 aa)
- FtsY, Signal recognition particle GTPase FtsY (COG0552): P2086_RS14075 (WP_317897384.1, 317 aa)
- YidC, Membrane protein insertase Oxa1/YidC/SpoIIIJ (COG0706): P2086_RS09350 (WP_317900186.1, 625 aa)
Not found in this genome: SecB (COG1952), Oxa1 (COG1422)

Pathway or system: Sec pathway.
